5-phospho-alpha-D-ribose 1-diphosphate biosynthesis in Veillonella tobetsuensis

Class: Metabolic intermediate biosynthesis. Proteins placed by automatic annotation (unreviewed entries).

Sub-pathway: 5-phospho-alpha-D-ribose 1-diphosphate from D-ribose 5-phosphate (route I)
Step 1 of 1: ribose-phosphate diphosphokinase (EC 2.7.6.1). Genes: prs (PAGU1579_05300, A0A480B5L8)
  D-ribose 5-phosphate + ATP = 5-phospho-alpha-D-ribose 1-diphosphate + AMP + H(+) [RHEA:15609]

Not placed at a step:
Member: phosphopentomutase (EC 5.4.2.7). Genes: deoB (PAGU1579_17920, A0A480B8Y0)
  2-deoxy-alpha-D-ribose 1-phosphate = 2-deoxy-D-ribose 5-phosphate [RHEA:27658]
  alpha-D-ribose 1-phosphate = D-ribose 5-phosphate [RHEA:18793]
